RNA biosynthesis > organelle machinery > RNA polymerase activities > plastid-encoded RNA polymerase (PEP) complex > regulatory co-factor components
Cardamine hirsuta, MapMan bin assignment (PLAZA 5.0)

Identifier: 15.6.1.2.3
Parent bin: RNA biosynthesis > organelle machinery > RNA polymerase activities > plastid-encoded RNA polymerase (PEP) complex
Child terms with annotated genes: RNA biosynthesis > organelle machinery > RNA polymerase activities > plastid-encoded RNA polymerase (PEP) complex > regulatory co-factor components > component TAC5 (1); RNA biosynthesis > organelle machinery > RNA polymerase activities > plastid-encoded RNA polymerase (PEP) complex > regulatory co-factor components > FSD2-interacting component PRDA1 (1); RNA biosynthesis > organelle machinery > RNA polymerase activities > plastid-encoded RNA polymerase (PEP) complex > regulatory co-factor components > component TAC7 (1); RNA biosynthesis > organelle machinery > RNA polymerase activities > plastid-encoded RNA polymerase (PEP) complex > regulatory co-factor components > component TAC9 (3); RNA biosynthesis > organelle machinery > RNA polymerase activities > plastid-encoded RNA polymerase (PEP) complex > regulatory co-factor components > component TAC13 (1); RNA biosynthesis > organelle machinery > RNA polymerase activities > plastid-encoded RNA polymerase (PEP) complex > regulatory co-factor components > component TAC15 (1); RNA biosynthesis > organelle machinery > RNA polymerase activities > plastid-encoded RNA polymerase (PEP) complex > regulatory co-factor components > component TAC16 (1); RNA biosynthesis > organelle machinery > RNA polymerase activities > plastid-encoded RNA polymerase (PEP) complex > regulatory co-factor components > component TAC17 (2); RNA biosynthesis > organelle machinery > RNA polymerase activities > plastid-encoded RNA polymerase (PEP) complex > regulatory co-factor components > component TAC18 (1); RNA biosynthesis > organelle machinery > RNA polymerase activities > plastid-encoded RNA polymerase (PEP) complex > regulatory co-factor components > component PRIN2 (1)

RNA biosynthesis > organelle machinery > RNA polymerase activities > plastid-encoded RNA polymerase (PEP) complex > regulatory co-factor components > component TAC5 (1):
- CARHR219440

RNA biosynthesis > organelle machinery > RNA polymerase activities > plastid-encoded RNA polymerase (PEP) complex > regulatory co-factor components > FSD2-interacting component PRDA1 (1):
CARHR183610

RNA biosynthesis > organelle machinery > RNA polymerase activities > plastid-encoded RNA polymerase (PEP) complex > regulatory co-factor components > component TAC7 (1):
CARHR189150

RNA biosynthesis > organelle machinery > RNA polymerase activities > plastid-encoded RNA polymerase (PEP) complex > regulatory co-factor components > component TAC9 (3):
- CARHR030540
- CARHR178090
- CARHR226800

RNA biosynthesis > organelle machinery > RNA polymerase activities > plastid-encoded RNA polymerase (PEP) complex > regulatory co-factor components > component TAC13 (1):
CARHR083550

RNA biosynthesis > organelle machinery > RNA polymerase activities > plastid-encoded RNA polymerase (PEP) complex > regulatory co-factor components > component TAC15 (1):
CARHR267390

RNA biosynthesis > organelle machinery > RNA polymerase activities > plastid-encoded RNA polymerase (PEP) complex > regulatory co-factor components > component TAC16 (1):
CARHR154880

RNA biosynthesis > organelle machinery > RNA polymerase activities > plastid-encoded RNA polymerase (PEP) complex > regulatory co-factor components > component TAC17 (2):
CARHR016210, CARHR074000

RNA biosynthesis > organelle machinery > RNA polymerase activities > plastid-encoded RNA polymerase (PEP) complex > regulatory co-factor components > component TAC18 (1):
CARHR126500

RNA biosynthesis > organelle machinery > RNA polymerase activities > plastid-encoded RNA polymerase (PEP) complex > regulatory co-factor components > component PRIN2 (1):
CARHR010670
